Organism: Kutzneria kofuensis. Proteins placed by automatic annotation (unreviewed entries).

Sub-pathway: 2-hydroxy-3-oxobutyl phosphate from D-ribulose 5-phosphate
Step 1 of 1: 3,4-dihydroxy-2-butanone-4-phosphate synthase (EC 4.1.99.12); GTP cyclohydrolase II (EC 3.5.4.25). Genes: ribBA (BJ998_000756, A0A7W9KBH3)
  D-ribulose 5-phosphate = (2S)-2-hydroxy-3-oxobutyl phosphate + formate + H(+) [RHEA:18457]
  GTP + 4 H2O = 2,5-diamino-6-hydroxy-4-(5-phosphoribosylamino)-pyrimidine + formate + 2 phosphate + 3 H(+) [RHEA:23704]

Sub-pathway: 5-amino-6-(D-ribitylamino)uracil from GTP
Step 1 of 4: GTP cyclohydrolase II (EC 3.5.4.25). Genes: ribA (BJ998_000577, A0A7W9KBB3)
  GTP + 4 H2O = 2,5-diamino-6-hydroxy-4-(5-phosphoribosylamino)-pyrimidine + formate + 2 phosphate + 3 H(+) [RHEA:23704]
Step 2 of 4: diaminohydroxyphosphoribosylaminopyrimidine deaminase (EC 3.5.4.26); 5-amino-6-(5-phosphoribosylamino)uracil reductase (EC 1.1.1.193). Genes: BJ998_000758 (A0A7W9KBI8)
  2,5-diamino-6-hydroxy-4-(5-phosphoribosylamino)-pyrimidine + H2O + H(+) = 5-amino-6-(5-phospho-D-ribosylamino)uracil + NH4(+) [RHEA:21868]
  5-amino-6-(5-phospho-D-ribitylamino)uracil + NADP(+) = 5-amino-6-(5-phospho-D-ribosylamino)uracil + NADPH + H(+) [RHEA:17845]

Sub-pathway: riboflavin from 2-hydroxy-3-oxobutyl phosphate and 5-amino-6-(D-ribitylamino)uracil
Step 1 of 2: 6,7-dimethyl-8-ribityllumazine synthase (EC 2.5.1.78). Genes: ribH (BJ998_000755, A0A7W9KBH2)
  (2S)-2-hydroxy-3-oxobutyl phosphate + 5-amino-6-(D-ribitylamino)uracil = 6,7-dimethyl-8-(1-D-ribityl)lumazine + phosphate + 2 H2O + H(+) [RHEA:26152]

Pathway: riboflavin biosynthesis (cofactor biosynthesis) in Kutzneria kofuensis.
